Phosphatidylserine biosynthesis in Pipra filicauda

Class: Phospholipid metabolism. Proteins placed by automatic annotation (unreviewed entries).

Member: L-serine-phosphatidylethanolamine phosphatidyltransferase (EC 2.7.8.29). Genes: PTDSS2 (A0A6J2GEJ5)
  a 1,2-diacyl-sn-glycero-3-phosphoethanolamine + L-serine = a 1,2-diacyl-sn-glycero-3-phospho-L-serine + ethanolamine [RHEA:27606]
  1-octadecanoyl-2-(9Z-octadecenoyl)-sn-glycero-3-phosphoethanolamine + L-serine = 1-octadecanoyl-2-(9Z-octadecenoyl)-sn-glycero-3-phospho-L-serine + ethanolamine [RHEA:40795]
  1-hexadecanoyl-2-(9Z-octadecenoyl)-sn-glycero-3-phosphoethanolamine + L-serine = 1-hexadecanoyl-2-(9Z-octadecenoyl)-sn-glycero-3-phospho-L-serine + ethanolamine [RHEA:41484]
  1-octadecanoyl-2-(5Z,8Z,11Z,14Z)-eicosatetraenoyl-sn-glycero-3-phosphoethanolamine + L-serine = 1-octadecanoyl-2-(5Z,8Z,11Z,14Z)-eicosatetraenoyl-sn-glycero-3-phosphoserine + ethanolamine [RHEA:41500]
  1-(1Z-octadecenyl)-2-(9Z-octadecenoyl)-sn-glycero-3-phosphoethanolamine + L-serine = 1-(1Z-octadecenyl)-2-(9Z-octadecenoyl)-sn-glycero-3-phospho-L-serine + ethanolamine [RHEA:41600]
  1-octadecanoyl-2-(4Z,7Z,10Z,13Z,16Z,19Z-docosahexaenoyl)-sn-glycero-3-phosphoethanolamine + L-serine = 1-octadecanoyl-2-(4Z,7Z,10Z,13Z,16Z,19Z-docosahexaenoyl)-sn-glycero-3-phosphoserine + ethanolamine [RHEA:41492]
  1-(1Z-octadecenyl)-2-(4Z,7Z,10Z,13Z,16Z,19Z-docosahexaenoyl)-sn-glycero-3-phosphoethanolamine + L-serine = 1-(1Z-octadecenyl)-2-(4Z,7Z,10Z,13Z,16Z,19Z-docosahexaenoyl)-sn-glycero-3-phospho-L-serine + ethanolamine [RHEA:41496]
  1-hexadecanoyl-2-(4Z,7Z,10Z,13Z,16Z,19Z-docosahexaenoyl)-sn-glycero-3-phosphoethanolamine + L-serine = 1-hexadecanoyl-2-(4Z,7Z,10Z,13Z,16Z,19Z-docosahexaenoyl)-sn-glycero-3-phosphoserine + ethanolamine [RHEA:41488]
  1-(1Z-octadecenyl)-2-(5Z,8Z,11Z,14Z- eicosatetraenoyl)-sn-glycero-3-phosphoethanolamine + L-serine = 1-(1Z-octadecenyl)-2-(5Z,8Z,11Z,14Z-eicosatetraenoyl)-sn-glycero-3-phospho-L-serine + ethanolamine [RHEA:41604]
Member: L-serine-phosphatidylethanolamine phosphatidyltransferase (EC 2.7.8.29). Genes: PTDSS1 (A0A7R5K5Q5)
  a 1,2-diacyl-sn-glycero-3-phosphoethanolamine + L-serine = a 1,2-diacyl-sn-glycero-3-phospho-L-serine + ethanolamine [RHEA:27606]
  a 1,2-diacyl-sn-glycero-3-phosphocholine + L-serine = a 1,2-diacyl-sn-glycero-3-phospho-L-serine + choline [RHEA:45088]
